Organism: Streptomyces carminius. Proteins placed by automatic annotation (unreviewed entries).

Sub-pathway: heme O from protoheme
Step 1 of 1: heme o synthase (EC 2.5.1.141). Genes: ctaB (CUT44_06890, A0A2M8M2L1)
  heme b + (2E,6E)-farnesyl diphosphate + H2O = Fe(II)-heme o + diphosphate [RHEA:28070]

Pathway: heme O biosynthesis (porphyrin-containing compound metabolism) in Streptomyces carminius.
